Chlorophyll a biosynthesis II

Organism: Brassica juncea
Source: Plant Reactome R-BJU-1119605; GO: chlorophyll biosynthetic process (GO:0015995)

Inferred computationally, by protein orthology, from the curated rice pathway; names of forms and residue numbers follow that pathway's proteins.

Parent pathway: Cofactor biosyntheses

Steps in order:

(1) geranylgeranyl-chlorophyll a+NADPH->dihydrogeranylgeranyl-chlorophyll a+NADP+
geranylgeranyl-chlorophyll a + NADPH → dihydrogeranylgeranyl-chlorophyll a + NADP+
Location: plastid stroma
Catalysed by: Homologues of geranylgeranyl reductase (LOC_OS02G51080.1)
Where:
  Homologues of geranylgeranyl reductase (LOC_OS02G51080.1) = any of BjuB03g15290S, BjuB05g04390S, BjuA02g21980S, BjuA07g34160S
Next: step 2

(2) dihydrogeranylgeranyl-chlorophyll a+NADPH->tetrahydrogeranylgeranyl-chlorophyll a+NADP+
dihydrogeranylgeranyl-chlorophyll a + NADPH → tetrahydrogeranylgeranyl-chlorophyll a + NADP+
Location: plastid stroma
Catalysed by: Homologues of geranylgeranyl reductase (LOC_OS02G51080.1)
Next: step 3

(3) tetrahydrogeranylgeranyl-chlorophyll a+NADPH->chlorophyll a+NADP+
tetrahydrogeranylgeranyl-chlorophyll a + NADPH → chlorophyll a + NADP+
Location: plastid stroma
Catalysed by: Homologues of geranylgeranyl reductase (LOC_OS02G51080.1)

Members (4): BjuA02g21980S, BjuA07g34160S, BjuB03g15290S, BjuB05g04390S